Organism: Mus musculus (translated from human by orthology)

Regulation collected from pathway and interaction resources:
- Akt1 (RAC-alpha serine/threonine-protein kinase) acts on [this gene product] [HPRD, PhosphoPoint, PhosphoSite; PMID 9973250, 23882029, 24522204]
- Msl1 (Male-specific lethal 1 homolog) inhibits [this gene product] [HINT, SIGNOR; PMID 24837678, 35271311, 21726816]
- Msl2 (E3 ubiquitin-protein ligase MSL2) inhibits [this gene product] [HINT, SIGNOR; PMID 21726816, 24837678, 35271311]
- Hdac2 activates [this gene product] [HINT, Wang; PMID 12626569, 35271311]
- Stk4 (Serine/threonine-protein kinase 4) acts on [this gene product] [BioGRID, HINT, dbPTM; PMID 12757711, 21572393]
- Aurkb (Aurora kinase B) acts on [this gene product] [PhosphoSite; PMID 22267324]
- Dyrk2 (Dual specificity tyrosine-phosphorylation-regulated kinase 2) acts on [this gene product] [HPRD, PhosphoPoint; PMID 9748265]
- Irf1 (Interferon regulatory factor 1) activates [this gene product] [SPIKE; PMID 19129219]
- Signalling regulators without a cited paper, each activates [this gene product]: Hdac1, Hdac10, Hdac11, Hdac3, Hdac4, Hdac5, Hdac6, Hdac7, Hdac8, Hdac9, Mapk8, Paf1 [Wang]
- Signalling regulators without a cited paper, each acts on [this gene product]: Prkaca, Prkx [PhosphoSite, phosphoELM]
- Pou2f1 regulates transcription of [this gene product] [FANTOM4, JASPAR, ReMap, RegNetwork, TRED, TRRUST, DoRothEA confidence B; PMID 10064132, 2007132]
- Ar (Androgen receptor) regulates transcription of [this gene product] [DoRothEA-reviews, HTRIdb, DoRothEA confidence A; PMID 20610535]
- Foxp3 (Forkhead box protein P3) regulates transcription of [this gene product] [HTRIdb; PMID 20554955]
- Myc (Myc proto-oncogene protein) induces transcription of [this gene product] [HTRI, HTRIdb, RegNetwork, TRED, DoRothEA confidence D; PMID 12747840]
- Transcription factors without a cited paper, each regulates transcription of [this gene product]: E2f4 [PAZAR, RegNetwork, TRED, DoRothEA confidence A]
- Phosphorylation at Ser15 by Stk4 [dbPTM; PMID 12757711]; Prkaca [phosphoELM]; Prkx [phosphoELM]
- Phosphorylation at Ser33 by Prkaca [PhosphoSite, phosphoELM]; Prkx [PhosphoSite, phosphoELM]
- Monoubiquitination at Lys35 by Msl1 [SIGNOR; PMID 21726816]; Msl3 [SIGNOR; PMID 21726816]; Msl2 [SIGNOR; PMID 21726816]; Kat8 [SIGNOR; PMID 21726816]
- Phosphorylation at Ser37 by Prkaca [PhosphoSite, phosphoELM]; Prkx [PhosphoSite, phosphoELM]; Akt1 [PhosphoSite]
- Phosphorylation at Ser79 by Aurkb [PhosphoSite]
- Phosphorylation at Tyr84 by Aurkb [PhosphoSite]
- Binding partners, no direction known: Brd7 [HINT, HPRD; PMID 12489984, 35271311]; H2ac1 [HINT, Wang; PMID 24526689, 35271311, 37327775, 38267599]; H2ac12 [HINT, Wang; PMID 24526689, 35271311, 37327775, 38267599]; H2ac20 [HINT, Wang; PMID 24526689, 35271311, 37327775, 38267599]; H2ac21 [HINT, Wang; PMID 24526689, 35271311, 37327775, 38267599]; H2ac25 [HINT, Wang; PMID 24526689, 35271311, 37327775, 38267599]; H2ac4 [HINT, Wang; PMID 24526689, 35271311, 37327775, 38267599]; H2aj [HINT, Wang; PMID 24526689, 35271311, 37327775, 38267599]; H2ax [HINT, Wang; PMID 24526689, 35271311, 37327775, 38267599]; H4c1; H4c2; H4c3; H4c4; H4c6; H4c8; H4c9; H4c11; H4c12; Hist1h4m; H4c14; H4c16 [HINT, Wang; PMID 14578449, 33073403, 33463726, 35271311, 36991118, 37327775, 38267599, 38478295]; Hira [Lit-BM-17, MPPI; PMID 9710638]; Hist1h2af [HINT, Wang; PMID 24526689, 35271311, 37327775, 38267599]; Hist2h2aa1; Hist2h2aa2 [HINT, Wang; PMID 24526689, 35271311, 37327775, 38267599]; Kpna1 [HPRD, SPIKE; PMID 11824786, 16713569]; Map4k4 [SPIKE; PMID 20936779]; Mecp2 [BioGRID, HINT; PMID 21278419, 35271311]; Nap1l4 [HINT, HPRD; PMID 35271311, 9325046]; Rad51b [HPRD, SPIKE; PMID 14595808]; Rcc1 [HINT, HPRD; PMID 20347844, 35271311, 11375490]; Sap30 [HINT, HPRD; PMID 19015240, 9651585]; Tbl1xr1 [HINT, HPRD; PMID 12628926, 15601853]; Tcf20 [BioGRID, HINT; PMID 22081970, 35271311]

Target: H2bc4; H2bc6; H2bc8
Identifier: Q6ZWY9
Protein name: Histone H2B type 1-C/E/G